Lipid IV(A) biosynthesis in Flavobacterium arcticum

Class: Glycolipid biosynthesis. Proteins placed by automatic annotation (unreviewed entries).

Sub-pathway: lipid IV(A) from (3R)-3-hydroxytetradecanoyl-[acyl-carrier-protein] and UDP-N-acetyl-alpha-D-glucosamine
Step 2 of 6: UDP-3-O-acyl-N-acetylglucosamine deacetylase (EC 3.5.1.108); 3-hydroxyacyl-[acyl-carrier-protein] dehydratase (EC 4.2.1.59). Genes: fabZ (DVK85_10290, A0A345HDE1)
  a UDP-3-O-[(3R)-3-hydroxyacyl]-N-acetyl-alpha-D-glucosamine + H2O = a UDP-3-O-[(3R)-3-hydroxyacyl]-alpha-D-glucosamine + acetate [RHEA:67816]
  a (3R)-hydroxyacyl-[ACP] = a (2E)-enoyl-[ACP] + H2O [RHEA:13097]
Step 6 of 6: tetraacyldisaccharide 4'-kinase (EC 2.7.1.130). Genes: lpxK (DVK85_00120, A0A345H810)
  a lipid A disaccharide + ATP = a lipid IVA + ADP + H(+) [RHEA:67840]
